Organism: Molossus molossus. Proteins placed by automatic annotation (unreviewed entries).

Sub-pathway: lanosterol from farnesyl diphosphate
Step 1 of 3: squalene synthase (EC 2.5.1.21). Genes: HJG59_005093 (A0A7J8I5Z9)
  2 (2E,6E)-farnesyl diphosphate + NADPH + H(+) = squalene + 2 diphosphate + NADP(+) [RHEA:32295]
  2 (2E,6E)-farnesyl diphosphate + NADH + H(+) = squalene + 2 diphosphate + NAD(+) [RHEA:32299]
  presqualene diphosphate + NADH + H(+) = squalene + diphosphate + NAD(+) [RHEA:22228]
  2 (2E,6E)-farnesyl diphosphate = presqualene diphosphate + diphosphate [RHEA:22672]
  presqualene diphosphate + NADPH + H(+) = squalene + diphosphate + NADP(+) [RHEA:22232]
Step 1 of 3: squalene synthase (EC 2.5.1.21). Genes: HJG59_005093 (A0A7J8I7C8)
  2 (2E,6E)-farnesyl diphosphate + NADPH + H(+) = squalene + 2 diphosphate + NADP(+) [RHEA:32295]
  2 (2E,6E)-farnesyl diphosphate + NADH + H(+) = squalene + 2 diphosphate + NAD(+) [RHEA:32299]
  presqualene diphosphate + NADPH + H(+) = squalene + diphosphate + NADP(+) [RHEA:22232]
  2 (2E,6E)-farnesyl diphosphate = presqualene diphosphate + diphosphate [RHEA:22672]
  presqualene diphosphate + NADH + H(+) = squalene + diphosphate + NAD(+) [RHEA:22228]
Step 1 of 3: squalene synthase (EC 2.5.1.21). Genes: HJG59_005093 (A0A7J8I766)
  2 (2E,6E)-farnesyl diphosphate + NADH + H(+) = squalene + 2 diphosphate + NAD(+) [RHEA:32299]
  2 (2E,6E)-farnesyl diphosphate + NADPH + H(+) = squalene + 2 diphosphate + NADP(+) [RHEA:32295]
  presqualene diphosphate + NADH + H(+) = squalene + diphosphate + NAD(+) [RHEA:22228]
  presqualene diphosphate + NADPH + H(+) = squalene + diphosphate + NADP(+) [RHEA:22232]
  2 (2E,6E)-farnesyl diphosphate = presqualene diphosphate + diphosphate [RHEA:22672]
Step 1 of 3: squalene synthase (EC 2.5.1.21). Genes: HJG59_005093 (A0A7J8I5Y1)
  2 (2E,6E)-farnesyl diphosphate + NADH + H(+) = squalene + 2 diphosphate + NAD(+) [RHEA:32299]
  2 (2E,6E)-farnesyl diphosphate + NADPH + H(+) = squalene + 2 diphosphate + NADP(+) [RHEA:32295]
  presqualene diphosphate + NADPH + H(+) = squalene + diphosphate + NADP(+) [RHEA:22232]
  presqualene diphosphate + NADH + H(+) = squalene + diphosphate + NAD(+) [RHEA:22228]
  2 (2E,6E)-farnesyl diphosphate = presqualene diphosphate + diphosphate [RHEA:22672]
Step 1 of 3: squalene synthase (EC 2.5.1.21). Genes: HJG59_005093 (A0A7J8I5T8)
  2 (2E,6E)-farnesyl diphosphate + NADH + H(+) = squalene + 2 diphosphate + NAD(+) [RHEA:32299]
  2 (2E,6E)-farnesyl diphosphate + NADPH + H(+) = squalene + 2 diphosphate + NADP(+) [RHEA:32295]
  presqualene diphosphate + NADPH + H(+) = squalene + diphosphate + NADP(+) [RHEA:22232]
  2 (2E,6E)-farnesyl diphosphate = presqualene diphosphate + diphosphate [RHEA:22672]
  presqualene diphosphate + NADH + H(+) = squalene + diphosphate + NAD(+) [RHEA:22228]
Step 1 of 3: squalene synthase (EC 2.5.1.21). Genes: HJG59_005093 (A0A7J8I6V1)
  2 (2E,6E)-farnesyl diphosphate + NADH + H(+) = squalene + 2 diphosphate + NAD(+) [RHEA:32299]
  2 (2E,6E)-farnesyl diphosphate + NADPH + H(+) = squalene + 2 diphosphate + NADP(+) [RHEA:32295]
  2 (2E,6E)-farnesyl diphosphate = presqualene diphosphate + diphosphate [RHEA:22672]
  presqualene diphosphate + NADPH + H(+) = squalene + diphosphate + NADP(+) [RHEA:22232]
  presqualene diphosphate + NADH + H(+) = squalene + diphosphate + NAD(+) [RHEA:22228]
Step 2 of 3: squalene monooxygenase (EC 1.14.14.17). Genes: HJG59_017365 (A0A7J8DUV2)
  squalene + reduced [NADPH--hemoprotein reductase] + O2 = (S)-2,3-epoxysqualene + oxidized [NADPH--hemoprotein reductase] + H2O + H(+) [RHEA:25282]

Pathway: lanosterol biosynthesis (terpene metabolism) in Molossus molossus.
